MapMan bin: Chromatin organisation > post-translational histone modification > histone deacetylation > HD1 histone deacetylase family > class-I histone deacetylase activities > HDA9-PWR deacetylation complex > component HOS15
Species: Panicum hallii
Database: MapMan bin assignment (PLAZA 5.0)
Identifier: 12.3.2.1.1.1.3
Parent bin: Chromatin organisation > post-translational histone modification > histone deacetylation > HD1 histone deacetylase family > class-I histone deacetylase activities > HDA9-PWR deacetylation complex

Genes assigned to this bin (1):
- Pahal.7G064200
